# Homologous recombination - Thioalkalivibrio versutus
KEGG pathway tvr03440
Organism: Thioalkalivibrio versutus (Prokaryotes > Bacteria > other Gammaproteobacteria > Thioalkalivibrio)
Genes are placed on KEGG's reference pathway by orthology. The organism may not use every step.
Class: Genetic Information Processing > Replication and repair

Genes
TVD_02500: single-stranded DNA-binding protein [K03111]
TVD_13485: hypothetical protein [K03629]
TVD_10915: recombinase RecO [K03584]
recR (TVD_04050): recombination protein RecR [K06187]
TVD_09205: recombinase RecA [K03553]
TVD_13015: DNA polymerase I [K02335; EC 2.7.7.7]
TVD_10000: ATP-dependent DNA helicase RuvA [K03550]
ruvB (TVD_10415): ATP-dependent DNA helicase RuvB [K03551; EC 5.6.2.4]
TVD_10005: crossover junction endodeoxyribonuclease RuvC [K01159; EC 3.1.21.10]
TVD_11225: ATP-dependent DNA helicase RecG [K03655; EC 5.6.2.4]
TVD_05275: exodeoxyribonuclease V subunit beta [K03582; EC 3.1.11.5]
TVD_05270: exodeoxyribonuclease V subunit gamma [K03583; EC 3.1.11.5]
TVD_05280: exodeoxyribonuclease V subunit alpha [K03581; EC 3.1.11.5]
TVD_07200: DNA polymerase III subunit alpha [K02337; EC 2.7.7.7]
TVD_13490: DNA polymerase III subunit beta [K02338; EC 2.7.7.7]
TVD_04040: DNA polymerase III subunits gamma/tau [K02343; EC 2.7.7.7]
TVD_02550: DNA polymerase III subunit delta [K02340; EC 2.7.7.7]
TVD_06695: DNA-directed DNA polymerase [K02341; EC 2.7.7.7]
TVD_03985: DNA polymerase III [K02342; EC 2.7.7.7]
TVD_11415: DNA polymerase III subunit epsilon [K02342; EC 2.7.7.7]
TVD_02580: DNA polymerase III subunit chi [K02339; EC 2.7.7.7]
TVD_01595: primosomal protein N' [K04066; EC 5.6.2.4]
